Organism: Amborella trichopoda
Source: MapMan bin assignment (PLAZA 5.0)

Genes assigned to this bin (1):
- ATR0796G093

MapMan bin: RNA biosynthesis > RNA polymerase II-dependent transcription > RNA polymerase-II assembly and nuclear import > assembly factor (RPAP3)
Identifier: 15.3.1.1
Parent bin: RNA biosynthesis > RNA polymerase II-dependent transcription > RNA polymerase-II assembly and nuclear import
